Organism: Piscinibacter aquaticus. Proteins placed by automatic annotation (unreviewed entries).

Sub-pathway: coproporphyrinogen-III from 5-aminolevulinate
Step 4 of 4: uroporphyrinogen decarboxylase (EC 4.1.1.37). Genes: hemE (FSC37_21295, A0A5C6U3F4)
  uroporphyrinogen III + 4 H(+) = coproporphyrinogen III + 4 CO2 [RHEA:19865]

Sub-pathway: protoporphyrin-IX from protoporphyrinogen-IX
Step 1 of 1. Genes: FSC37_17705 (A0A5C6U4G9)
  protoporphyrinogen IX + 3 A = protoporphyrin IX + 3 AH2 [RHEA:62000]

Pathway: protoporphyrin-IX biosynthesis (porphyrin-containing compound metabolism) in Piscinibacter aquaticus.
